Organism: Agromyces aureus AR33, genome GCF_001660485.1 (Actinomycetota); 3 of 4 orthologous groups of one pathway present.

- ProB, Glutamate 5-kinase (COG0263; EC 2.7.2.11): ATC03_RS09905 (WP_067876291.1, 272 aa)
  L-glutamate + ATP = L-glutamyl 5-phosphate + ADP
- ProA, Gamma-glutamyl phosphate reductase (COG0014; EC 1.2.1.41): ATC03_RS09910 (WP_067876294.1, 422 aa)
  L-glutamate 5-semialdehyde + phosphate + NADP(+) = L-glutamyl 5-phosphate + NADPH + H(+)
- ProC, Pyrroline-5-carboxylate reductase (COG0345; EC 1.5.1.2): ATC03_RS01560 (WP_067872289.1, 283 aa)
  (1) L-proline + NAD(+) = (S)-1-pyrroline-5-carboxylate + NADH + 2 H(+). (2) L-proline + NADP(+) = (S)-1-pyrroline-5-carboxylate + NADPH + 2 H(+)
Not found in this genome: OCDMu (COG2423)

Pathway or system: Proline biosynthesis.
